cokagem C.okamuranus carotenoid curated, a genome-scale metabolic model of Cladosiphon okamuranus: subsystems with one or two reactions (part 8 of 8)

2,3-cis-flavanols biosynthesis
- 3 H+ + cyanidin + 2 NADPH => (-)-epicatechin + 2 NADP+ in the cytosol. flavan-3-ol:NADP+ oxidoreductase, encoded by (g9388.t1) or (g11845.t1) or (g4809.t1).

4-sulfocatechol degradation
- H2O + 4-sulfomuconolactone => sulfite + 2 H+ + 2-maleylacetate in the cytosol. 4-sulfomuconolactone hydrolase, encoded by g16686.t1.

dimethylsulfoniopropanoate biosynthesis I (Wollastonia)
- 3-dimethylsulfoniopropionaldehyde + H2O + NAD+ => NADH + dimethylsulfoniopropanoate + 2 H+ in the cytosol. aldehyde dehydrogenase (NAD), encoded by (g13104.t1) or (g6884.t1) or (g12290.t1) or (g17510.t1) or (g5640.t1) or (g7349.t2) or (g7337.t1) or (g6074.t1) or (g13273.t1) or (g7349.t1) or (g7349.t3).

dimethylsulfoniopropanoate biosynthesis II (Spartina)
- 3-dimethylsulfoniopropionaldehyde + H2O + NAD+ => NADH + dimethylsulfoniopropanoate + 2 H+ in the cytosol. aldehyde dehydrogenase (NAD), encoded by (g13104.t1) or (g6884.t1) or (g12290.t1) or (g17510.t1) or (g5640.t1) or (g7349.t2) or (g7337.t1) or (g6074.t1) or (g13273.t1) or (g7349.t1) or (g7349.t3).

3-chlorocatechol degradation I (ortho)
- H2O + trans-dienelactone => H+ + 2-maleylacetate in the cytosol. trans-4-carboxymethylenebut-2-en-4-olide lactonohydrolase, encoded by (g14908.t1) or (g14908.t2) or (g7177.t1).

3-chlorotoluene degradation II
- H2O + 3-chlorobenzaldehyde + NAD+ => NADH + 2 H+ + 3-chlorobenzoate in the cytosol. Chlorobenzaldehyde dehydrogenase (NAD+), encoded by g17510.t1.

chlorosalicylate degradation
- 4-chlorosalicylate + 2 H+ + oxygen + NADH => CO2 + 4-chlorocatechol + H2O + NAD+ in the cytosol. 4-chlorosalicylate monooxygenase, encoded by g9129.t1.
- 5-chlorosalicylate + NADH + 2 H+ + oxygen => 4-chlorocatechol + NAD+ + CO2 + H2O in the cytosol. 5-chlorosalicylate 1-monooxygenase, encoded by g9129.t1.

acrylate degradation
- NAD(P)+ + coenzyme A + 3-oxopropanoate => CO2 + acetyl-CoA + NAD(P)H in the cytosol. malonate-semialdehyde dehydrogenase, encoded by (g8161.t1) or (g13104.t1).

queuosine biosynthesis
- a guanine34 in tRNA + preQ1 => guanine + a 7-aminomethyl-7-deazaguanosine34 in tRNA in the cytosol. tRNA-guanine transglycosylase, encoded by g8372.t1.

polymyxin resistance
- 2-oxoglutarate + UDP-4-amino-4-deoxy-β-L-arabinopyranose <=> UDP-β-L-threo-pentapyranos-4-ulose + L-glutamate in the cytosol. UDP-L-Ara4O C-4" transaminase, encoded by (g4828.t1) or (g4828.t2).

DIBOA-glucoside biosynthesis
- (1S,2R)-1-C-(indol-3-yl)glycerol 3-phosphate <=> indole + D-glyceraldehyde 3-phosphate in the cytosol. indoleglycerol phosphate aldolase, encoded by (g3274.t1) or (g4726.t1) or (g4551.t1) or (g8503.t1) or (g9823.t1) or (g18704.t1) or (g18704.t2) or (g18704.t3).

tRNA-uridine 2-thiolation (yeast mitochondria)
- an [L-cysteine desulfurase]-L-cysteine + L-cysteine => an [L-cysteine desulfurase]-S-sulfanyl-L-cysteine + L-alanine in the cytosol. L-cysteine:[protein cysteine] sulfurtransferase, encoded by (g5904.t1) or (g10378.t1) or (g14379.t1) or (g15803.t1) or (g15803.t2) or (g7234.t1) or (g7599.t1).

L-alanine biosynthesis III
- an [L-cysteine desulfurase]-L-cysteine + L-cysteine => an [L-cysteine desulfurase]-S-sulfanyl-L-cysteine + L-alanine in the cytosol. L-cysteine:[protein cysteine] sulfurtransferase, encoded by (g5904.t1) or (g10378.t1) or (g14379.t1) or (g15803.t1) or (g15803.t2) or (g7234.t1) or (g7599.t1).

tRNA-uridine 2-thiolation (thermophilic bacteria)
- an [L-cysteine desulfurase]-L-cysteine + L-cysteine => an [L-cysteine desulfurase]-S-sulfanyl-L-cysteine + L-alanine in the cytosol. L-cysteine:[protein cysteine] sulfurtransferase, encoded by (g5904.t1) or (g10378.t1) or (g14379.t1) or (g15803.t1) or (g15803.t2) or (g7234.t1) or (g7599.t1).

lipoprotein posttranslational modification
- a lipoprotein signal peptide + H2O => a peptide in the cytosol. RXN0-3201, encoded by g6055.t1.

pyrimidine ribonucleosides salvage III
- cytidine + H2O => cytosine + D-ribofuranose in the cytosol. uridine nucleosidase, encoded by (g3421.t1) or (g3421.t2).

candicidin biosynthesis
- acetyl-CoA + a [carboxyl-carrier protein dimer]-N6-carboxybiotinyl-L-lysine => malonyl-CoA + a [biotin carboxyl-carrier-protein dimer]-N6-biotinyl-L-lysine in the cytosol. acetyl-CoA carboxyltransferase, encoded by (g12762.t1) or (g18782.t1) or (g12763.t1) or (g7387.t1) or (g18781.t1).

lipoate biosynthesis and incorporation II
- octanoate + ATP + a [lipoyl-carrier protein]-L-lysine => AMP + diphosphate + a [lipoyl-carrier protein] N6-octanoyl-L-lysine + H+ in the cytosol. octanoate-non-lipoylated apo domain ligase, encoded by g13072.t1.
- a [lipoyl-carrier protein] N6-octanoyl-L-lysine + 2 a reduced [2Fe-2S] ferredoxin + 2 S-adenosyl-L-methionine + 2 a sulfurated => a [lipoyl-carrier protein]-N6-lipoyl-L-lysine + 2 5'-deoxyadenosine + 2 L-methionine + 2 an unsulfurated + 2 an oxidized [2Fe-2S] ferredoxin in the cytosol. lipoyl synthase, encoded by (g4555.t1) or (g3382.t1).

rubber biosynthesis
- (2E,6E)-farnesyl diphosphate + isopentenyl diphosphate => 2-cis,6-trans,10-trans-geranylgeranyl diphosphate + diphosphate in the cytosol. Farnesyl diphosphate:Isopentenyl diphosphate farnesyl transferase, encoded by (g7849.t1) or (g13469.t1) or (g6290.t1) or (g3782.t1) or (g6666.t1) or (g18026.t1).

aminopropylcadaverine biosynthesis
- S-adenosyl 3-(methylthio)propylamine + cadaverine => aminopropylcadaverine + H+ + S-methyl-5'-thioadenosine in the cytosol. S-adenosylmethioninamine:cadaverine 3-aminopropyltransferase, encoded by g16699.t1.

fucose degradation
- α-L-fucopyranose <=> β-L-fucopyranose in the cytosol. L-fucose mutarotase, encoded by g6709.t1.

nitrate reduction VIIIb (dissimilatory)
- NADH + H+ + a ubiquinone => an ubiquinol + NAD+ in the cytosol. NADH dehydrogenase (ubiquinone), encoded by (g16705.t1) or (g6306.t1) or (g12341.t1) or (g15292.t1) or (g16426.t1) or (g8486.t1) or (g4064.t1) or (g11597.t1) or (g9462.t1) or (g10916.t1) or (g3930.t1) or (g8837.t1) or (g12027.t2) or (g12027.t1) or (g8458.t1) or (g12639.t1) or (g7886.t1) or (g4706.t1) or (g12340.t1) or (g4707.t1) or (g4125.t1).

NADH to cytochrome bd oxidase electron transfer II
- NADH + H+ + a ubiquinone => an ubiquinol + NAD+ in the cytosol. NADH dehydrogenase (ubiquinone), encoded by (g16705.t1) or (g6306.t1) or (g12341.t1) or (g15292.t1) or (g16426.t1) or (g8486.t1) or (g4064.t1) or (g11597.t1) or (g9462.t1) or (g10916.t1) or (g3930.t1) or (g8837.t1) or (g12027.t2) or (g12027.t1) or (g8458.t1) or (g12639.t1) or (g7886.t1) or (g4706.t1) or (g12340.t1) or (g4707.t1) or (g4125.t1).

NADH to cytochrome bo oxidase electron transfer II
- NADH + H+ + a ubiquinone => an ubiquinol + NAD+ in the cytosol. NADH dehydrogenase (ubiquinone), encoded by (g16705.t1) or (g6306.t1) or (g12341.t1) or (g15292.t1) or (g16426.t1) or (g8486.t1) or (g4064.t1) or (g11597.t1) or (g9462.t1) or (g10916.t1) or (g3930.t1) or (g8837.t1) or (g12027.t2) or (g12027.t1) or (g8458.t1) or (g12639.t1) or (g7886.t1) or (g4706.t1) or (g12340.t1) or (g4707.t1) or (g4125.t1).

oleate beta-oxidation
- (2E,5Z)-tetradecenoyl-CoA + H2O => (S)-3-hydroxy-(5Z)-tetradecenoyl-CoA in the cytosol. enoyl-CoA hydratase, encoded by (g7189.t1) or (g10495.t1) or (g10495.t2) or (g3371.t1) or (g13924.t1) or (g15746.t1) or (g14423.t1) or (g3370.t1) or (g10722.t1) or (g13924.t2).

cis-zeatin biosynthesis
- an adenosine37 in tRNA + dimethylallyl diphosphate => N6-dimethylallyladenosine37 in tRNA + diphosphate in the cytosol. tRNA(i6A37) synthase, encoded by g8355.t1.

muropeptide degradation
- H2O + L-alanyl-L-glutamate => L-alanine + L-glutamate in the cytosol. cytosolic dipeptidase, encoded by g4444.t1.

proline to cytochrome bo oxidase electron transfer
- L-proline + a ubiquinone => an ubiquinol + H+ + (S)-1-pyrroline-5-carboxylate in the cytosol. RXN0-7008, encoded by g10553.t1.

theophylline degradation
- NAD+ + H2O + xanthine <=> NADH + urate + H+ in the cytosol. xanthine:NAD+ oxidoreductase, encoded by (g7301.t1) or (g7288.t1) or (g7300.t1).
- oxygen + xanthine + H2O => urate + hydrogen peroxide in the cytosol. xanthine oxidase, encoded by (g7301.t1) or (g7288.t1) or (g7300.t1).

caffeine degradation III (bacteria, via demethylation)
- NAD+ + H2O + xanthine <=> NADH + urate + H+ in the cytosol. xanthine:NAD+ oxidoreductase, encoded by (g7301.t1) or (g7288.t1) or (g7300.t1).
- oxygen + xanthine + H2O => urate + hydrogen peroxide in the cytosol. xanthine oxidase, encoded by (g7301.t1) or (g7288.t1) or (g7300.t1).

lipoate biosynthesis and incorporation I
- an octanoyl-[acp] + a [lipoyl-carrier protein]-L-lysine => a [lipoyl-carrier protein] N6-octanoyl-L-lysine + a holo-[acyl-carrier protein] + H+ in the cytosol. octanoyl transferase, encoded by (g6442.t1) or (g4285.t1).
- a [lipoyl-carrier protein] N6-octanoyl-L-lysine + 2 a reduced [2Fe-2S] ferredoxin + 2 S-adenosyl-L-methionine + 2 a sulfurated => a [lipoyl-carrier protein]-N6-lipoyl-L-lysine + 2 5'-deoxyadenosine + 2 L-methionine + 2 an unsulfurated + 2 an oxidized [2Fe-2S] ferredoxin in the cytosol. lipoyl synthase, encoded by (g4555.t1) or (g3382.t1).

actinorhodin biosynthesis
- a 3,5,7,9,11,13,15-hepta-oxo-hexadecanoyl-[PKS-acp] + H+ + NADPH => NADP+ + 9-hydroxy-3,5,7,11,13,15-hexaoxohexadecanoyl-[PKS-acp] in the cytosol. RXN1A0-6303, encoded by (g18590.t1) or (g11842.t1) or (g9865.t1).

isorenieratene biosynthesis I (actinobacteria)
- all-trans-lycopene => γ-carotene in the cytosol. lycopene β-cyclase, encoded by (g11092.t1) or (g10898.t1) or (g12244.t1) or (g18563.t1) or (g4142.t1) or (g12686.t1) or (g12687.t1) or (g14467.t1) or (g11283.t1) or (g4115.t1) or (g12684.t1) or (g14468.t1) or (g12685.t1) or (g13263.t1) or (g13113.t1) or (g17199.t1) or (g13259.t1) or (g13258.t1).
- γ-carotene => β-carotene in the cytosol. γ-carotene β-cyclase, encoded by (g10898.t1) or (g4142.t1) or (g18563.t1) or (g12686.t1) or (g12687.t1) or (g14467.t1) or (g11283.t1) or (g13113.t1) or (g4115.t1) or (g12684.t1) or (g14468.t1) or (g12685.t1) or (g17199.t1) or (g13259.t1) or (g13258.t1) or (g11092.t1) or (g13263.t1) or (g12244.t1).

chlorobactene biosynthesis
- all-trans-lycopene => γ-carotene in the cytosol. lycopene β-cyclase, encoded by (g11092.t1) or (g10898.t1) or (g12244.t1) or (g18563.t1) or (g4142.t1) or (g12686.t1) or (g12687.t1) or (g14467.t1) or (g11283.t1) or (g4115.t1) or (g12684.t1) or (g14468.t1) or (g12685.t1) or (g13263.t1) or (g13113.t1) or (g17199.t1) or (g13259.t1) or (g13258.t1).

okenone biosynthesis
- all-trans-lycopene => γ-carotene in the cytosol. lycopene β-cyclase, encoded by (g11092.t1) or (g10898.t1) or (g12244.t1) or (g18563.t1) or (g4142.t1) or (g12686.t1) or (g12687.t1) or (g14467.t1) or (g11283.t1) or (g4115.t1) or (g12684.t1) or (g14468.t1) or (g12685.t1) or (g13263.t1) or (g13113.t1) or (g17199.t1) or (g13259.t1) or (g13258.t1).

beta-carotene biosynthesis
- all-trans-lycopene => γ-carotene in the cytosol. lycopene β-cyclase, encoded by (g11092.t1) or (g10898.t1) or (g12244.t1) or (g18563.t1) or (g4142.t1) or (g12686.t1) or (g12687.t1) or (g14467.t1) or (g11283.t1) or (g4115.t1) or (g12684.t1) or (g14468.t1) or (g12685.t1) or (g13263.t1) or (g13113.t1) or (g17199.t1) or (g13259.t1) or (g13258.t1).
- γ-carotene => β-carotene in the cytosol. γ-carotene β-cyclase, encoded by (g10898.t1) or (g4142.t1) or (g18563.t1) or (g12686.t1) or (g12687.t1) or (g14467.t1) or (g11283.t1) or (g13113.t1) or (g4115.t1) or (g12684.t1) or (g14468.t1) or (g12685.t1) or (g17199.t1) or (g13259.t1) or (g13258.t1) or (g11092.t1) or (g13263.t1) or (g12244.t1).

gibberellin biosynthesis III (early C-13 hydroxylation)
- 2-oxoglutarate + gibberellin A53 + oxygen => gibberellin44 (open lactone form) + CO2 + succinate in the cytosol. (gibberellin-44),2-oxoglutarate:oxygen oxidoreductase, encoded by (g16574.t1) or (g5581.t1) or (g16576.t1) or (g16575.t1).
- oxygen + 2-oxoglutarate + gibberellin44 (open lactone form) => gibberellin A19 + succinate + H2O + CO2 in the cytosol. (Gibberellin-44),2-oxoglutarate:oxygen oxidoreductase, encoded by (g5581.t1) or (g16574.t1) or (g16576.t1) or (g16575.t1).

flavonol acylglucoside biosynthesis I-kaempferol derivatives
- UDP-α-D-glucose + kaempferol => kaempferol-3-glucoside + H+ + UDP in the cytosol. UDPglucose:flavonol 3-O-D-glucosyltransferase, encoded by g4872.t1.

kaempferol triglucoside biosynthesis
- UDP-α-D-glucose + kaempferol => kaempferol-3-glucoside + H+ + UDP in the cytosol. UDPglucose:flavonol 3-O-D-glucosyltransferase, encoded by g4872.t1.

kaempferol glycoside biosynthesis (Arabidopsis)
- UDP-α-D-glucose + kaempferol => kaempferol-3-glucoside + H+ + UDP in the cytosol. UDPglucose:flavonol 3-O-D-glucosyltransferase, encoded by g4872.t1.

kaempferol gentiobioside biosynthesis
- UDP-α-D-glucose + kaempferol => kaempferol-3-glucoside + H+ + UDP in the cytosol. UDPglucose:flavonol 3-O-D-glucosyltransferase, encoded by g4872.t1.

quercetin glycoside biosynthesis (Arabidopsis)
- quercetin + UDP-α-D-glucose => UDP + H+ + quercetin-3-glucoside in the cytosol. RXN1F-462, encoded by g4872.t1.

quercetin gentiotetraside biosynthesis
- quercetin + UDP-α-D-glucose => UDP + H+ + quercetin-3-glucoside in the cytosol. RXN1F-462, encoded by g4872.t1.

quercetin triglucoside biosynthesis
- quercetin + UDP-α-D-glucose => UDP + H+ + quercetin-3-glucoside in the cytosol. RXN1F-462, encoded by g4872.t1.

flavonol acylglucoside biosynthesis III-quercetin derivatives
- quercetin + UDP-α-D-glucose => UDP + H+ + quercetin-3-glucoside in the cytosol. RXN1F-462, encoded by g4872.t1.

quercetin glucoside biosynthesis (Allium)
- quercetin + UDP-α-D-glucose => UDP + H+ + quercetin-3-glucoside in the cytosol. RXN1F-462, encoded by g4872.t1.

chlorophyll a biosynthesis III
- chlorophyllide a + phytyl diphosphate + H+ <=> chlorophyll a + diphosphate in the cytosol. chlorophyll synthetase, encoded by g3503.t1.

anthocyanidin modification (Arabidopsis)
- cyanidin + UDP-α-D-glucose => UDP + cyanidin-3-O-β-D-glucoside + H+ in the cytosol. anthocyanidin 3-O-glucosyltransferase, encoded by g4872.t1.

rose anthocyanin biosynthesis II (via cyanidin 3-O-beta-D-glucoside)
- cyanidin + UDP-α-D-glucose => UDP + cyanidin-3-O-β-D-glucoside + H+ in the cytosol. anthocyanidin 3-O-glucosyltransferase, encoded by g4872.t1.

superpathway of anthocyanin biosynthesis (from cyanidin and cyanidin 3-O-glucoside)
- cyanidin + UDP-α-D-glucose => UDP + cyanidin-3-O-β-D-glucoside + H+ in the cytosol. anthocyanidin 3-O-glucosyltransferase, encoded by g4872.t1.

serotonin and melatonin biosynthesis
- 5-hydroxy-L-tryptophan + H+ => serotonin + CO2 in the cytosol. 5-hydroxy-L-tryptophan decarboxylase, encoded by (g3391.t1) or (g8179.t1).

ergosterol biosynthesis I
- zymosterol + S-adenosyl-L-methionine => fecosterol + S-adenosyl-L-homocysteine + H+ in the cytosol. SAM:C-24 sterol methyltransferase, encoded by (g16973.t1) or (g9737.t1).
- episterol + oxygen + 2 H+ + 2 a ferrocytochrome b5 => ergosta-5,7,24(28)-trien-3β-ol + 2 H2O + 2 a ferricytochrome b5 in the cytosol. epi-sterol-desaturase, encoded by (g18148.t1) or (g5475.t1).

L-tyrosine degradation III
- (4-hydroxyphenyl)acetaldehyde + NADH + H+ => NAD+ + 4-tyrosol in the cytosol. tyrosol dehydrogenase, encoded by (g16254.t1) or (g13589.t1) or (g9445.t1) or (g13009.t1) or (g13009.t2) or (g7136.t1) or (g5329.t1).
- L-tyrosine + 2-oxoglutarate <=> L-glutamate + 4-hydroxyphenylpyruvate in the cytosol. L-tyrosine:2-oxoglutarate aminotransferase, encoded by (g5380.t1) or (g14115.t1) or (g14629.t1) or (g3747.t1) or (g11537.t1) or (g11407.t2) or (g11407.t1).

phosphatidylcholine biosynthesis IV
- a phosphatidyl-N-dimethylethanolamine + S-adenosyl-L-methionine => a phosphatidylcholine + S-adenosyl-L-homocysteine + H+ in the cytosol. phosphatidyl-N-dimethylethanolamine N-methyltransferase, encoded by (g11902.t1) or (g7276.t1) or (g3743.t1).

bupropion degradation
- bupropion + a reduced [NADPH-hemoprotein reductase] + oxygen => hydroxybupropion + an oxidized [NADPH-hemoprotein reductase] + H2O in the cytosol. bupropion hydroxylase, encoded by (g14450.t1) or (g5981.t1) or (g6801.t1) or (g11939.t2) or (g5376.t1) or (g12821.t1) or (g11939.t1).

betaxanthin biosynthesis
- L-dopa + H+ => dopamine + CO2 in the cytosol. aromatic-L-amino-acid decarboxylase, encoded by (g3391.t1) or (g8179.t1).

betaxanthin biosynthesis (via dopamine)
- L-dopa + H+ => dopamine + CO2 in the cytosol. aromatic-L-amino-acid decarboxylase, encoded by (g3391.t1) or (g8179.t1).

hypotaurine degradation
- H2O + acetaldehyde + NAD+ => acetate + NADH + 2 H+ in the cytosol. aldehyde dehydrogenase (NAD), encoded by (g13104.t1) or (g6884.t1) or (g12290.t1) or (g17510.t1) or (g5640.t1) or (g7349.t2) or (g7337.t1) or (g6074.t1) or (g13273.t1) or (g7349.t1) or (g7349.t3).

progesterone biosynthesis
- pregnenolone + NAD+ <=> NADH + H+ + pregn-5-ene-3,20-dione in the cytosol. 3-beta-hydroxy-delta5-steroid dehydrogenase, encoded by (g15646.t1) or (g9254.t1) or (g12240.t1) or (g8237.t1) or (g17467.t1) or (g14460.t1) or (g11041.t1) or (g4809.t1) or (g3575.t1) or (g9089.t1) or (g14530.t1) or (g5433.t1) or (g7951.t1) or (g4645.t1) or (g5058.t1) or (g16261.t1) or (g16000.t1) or (g11845.t1) or (g9388.t1) or (g6427.t1).
- pregn-5-ene-3,20-dione => progesterone in the cytosol. steroid delta-isomerase, encoded by g8228.t1.

ceramide degradation by alpha-oxidation
- an odd numbered straight chain 2,3,4-saturated fatty aldehyde + NAD+ + H2O => an odd numbered straight chain 2,3,4-saturated fatty acid + NADH + 2 H+ in the cytosol. fatty aldehyde dehydrogenase, encoded by (g13104.t1) or (g6884.t1) or (g12290.t1) or (g17510.t1) or (g5640.t1) or (g7349.t2) or (g7337.t1) or (g6074.t1) or (g13273.t1) or (g7349.t1) or (g7349.t3).
- an odd numbered straight chain 2,3,4-saturated fatty acid + coenzyme A + ATP => an odd numbered straight chain 2,3,4-saturated fatty acyl CoA + diphosphate + AMP in the cytosol. straight chain fatty acyl-CoA ligase, encoded by (g17549.t1) or (g7072.t1) or (g10473.t1) or (g7800.t1) or (g16711.t1).

anandamide degradation
- H2O + anandamide => arachidonate + ethanolamine in the cytosol. anandamide amidohydrolase, encoded by g4439.t1.

trans-lycopene biosynthesis I
- prephytoene diphosphate => 15-cis-phytoene + diphosphate in the cytosol. geranylgeranyl-diphosphate geranylgeranyltransferase, encoded by g11610.t1.

indole-3-acetate biosynthesis I
- NADPH + oxygen + (indol-3-yl)pyruvate + H+ => H2O + CO2 + NADP+ + (indol-3-yl)acetate in the cytosol. indole-3-pyruvate monooxygenase, encoded by g5023.t1.

indole-3-acetate biosynthesis IV (bacteria)
- H2O + (indol-3-yl)acetamide => (indol-3-yl)acetate + ammonium in the cytosol. amidase, encoded by (g4180.t1) or (g9205.t1) or (g4439.t1).

indole-3-acetate biosynthesis III (bacteria)
- H2O + (indol-3-yl)acetamide => (indol-3-yl)acetate + ammonium in the cytosol. amidase, encoded by (g4180.t1) or (g9205.t1) or (g4439.t1).

cuticular wax biosynthesis
- a long-chain acyl-CoA + a very long chain alcohol => coenzyme A + a very-long-chain alcohol--long-chain acyl wax ester in the cytosol. long-chain-alcohol O-fatty-acyltransferase, encoded by (g3817.t1) or (g18475.t1) or (g15514.t1).

2'-deoxymugineic acid phytosiderophore biosynthesis
- L-methionine + H2O + ATP => phosphate + S-adenosyl-L-methionine + diphosphate in the cytosol. methionine adenosyltransferase, encoded by g16750.t1.

S-adenosyl-L-methionine biosynthesis
- L-methionine + H2O + ATP => phosphate + S-adenosyl-L-methionine + diphosphate in the cytosol. methionine adenosyltransferase, encoded by g16750.t1.

salicylate degradation I
- 2 H+ + oxygen + salicylate + NADH => catechol + CO2 + H2O + NAD+ in the cytosol. salicylate 1-monooxygenase, encoded by g9129.t1.

spermidine biosynthesis I
- S-adenosyl-L-methionine + H+ => CO2 + S-adenosyl 3-(methylthio)propylamine in the cytosol. adenosylmethionine decarboxylase, encoded by (g9259.t1) or (g13727.t2) or (g13727.t3) or (g13727.t1).
- putrescine + S-adenosyl 3-(methylthio)propylamine <=> H+ + S-methyl-5'-thioadenosine + spermidine in the cytosol. spermidine synthase, encoded by (g16699.t1) or (g11614.t1).

spermine biosynthesis
- S-adenosyl-L-methionine + H+ => CO2 + S-adenosyl 3-(methylthio)propylamine in the cytosol. adenosylmethionine decarboxylase, encoded by (g9259.t1) or (g13727.t2) or (g13727.t3) or (g13727.t1).
- S-adenosyl 3-(methylthio)propylamine + spermidine => spermine + H+ + S-methyl-5'-thioadenosine in the cytosol. S-Adenosylmethioninamine:putrescine 3-aminopropyltransferase, encoded by (g16699.t1) or (g11614.t1).

sedoheptulose bisphosphate bypass
- glycerone phosphate + D-erythrose 4-phosphate <=> D-sedoheptulose-1,7-bisphosphate in the cytosol. Sedoheptulose 1,7-bisphosphate D-glyceraldehyde-3-phosphate-lyase, encoded by (g4912.t1) or (g8417.t1).

D-cycloserine biosynthesis
- L-serine + acetyl-CoA => O-acetyl-L-serine + coenzyme A in the cytosol. serine acetyltransferase, encoded by (g14102.t2) or (g14102.t1) or (g17241.t1) or (g9552.t1) or (g5520.t2) or (g5520.t1).

L-cysteine biosynthesis VII (from S-sulfo-L-cysteine)
- L-serine + acetyl-CoA => O-acetyl-L-serine + coenzyme A in the cytosol. serine acetyltransferase, encoded by (g14102.t2) or (g14102.t1) or (g17241.t1) or (g9552.t1) or (g5520.t2) or (g5520.t1).
- thiosulfate + O-acetyl-L-serine <=> H+ + acetate + S-sulfo-L-cysteine in the cytosol. cysteine synthase, encoded by (g9823.t1) or (g13617.t1) or (g9965.t1) or (g18704.t2) or (g18704.t3) or (g18704.t1) or (g18321.t1) or (g9824.t1) or (g3608.t1).

superpathway of polyamine biosynthesis II
- S-adenosyl 3-(methylthio)propylamine + spermidine => spermine + H+ + S-methyl-5'-thioadenosine in the cytosol. S-Adenosylmethioninamine:putrescine 3-aminopropyltransferase, encoded by (g16699.t1) or (g11614.t1).

diploterol and cycloartenol biosynthesis
- squalene + a reduced [NADPH-hemoprotein reductase] + oxygen => an oxidized [NADPH-hemoprotein reductase] + (3S)-2,3-epoxy-2,3-dihydrosqualene + H2O in the cytosol. squalene monooxygenase, encoded by (g3674.t1) or (g5910.t1).

succinate to cytochrome bo oxidase electron transfer
- succinate + a ubiquinone => an ubiquinol + fumarate in the cytosol. succinate:quinone oxidoreductase, encoded by (g11063.t1) or (g3924.t1) or (g10905.t1) or (g15081.t1) or (g13729.t1) or (g17302.t1) or (g7468.t1) or (g5727.t1) or (g10177.t1) or (g9512.t3) or (g9512.t2) or (g10164.t1) or (g7537.t1) or (g11912.t1) or (g6566.t1) or (g9512.t1) or (g4710.t1) or (g7296.t1) or (g13730.t1) or (g10364.t2) or (g10364.t1) or (g7537.t2) or (g10165.t1) or (g4710.t2) or (g8977.t1) or (g3925.t1).

succinate to cytochrome bd oxidase electron transfer
- succinate + a ubiquinone => an ubiquinol + fumarate in the cytosol. succinate:quinone oxidoreductase, encoded by (g11063.t1) or (g3924.t1) or (g10905.t1) or (g15081.t1) or (g13729.t1) or (g17302.t1) or (g7468.t1) or (g5727.t1) or (g10177.t1) or (g9512.t3) or (g9512.t2) or (g10164.t1) or (g7537.t1) or (g11912.t1) or (g6566.t1) or (g9512.t1) or (g4710.t1) or (g7296.t1) or (g13730.t1) or (g10364.t2) or (g10364.t1) or (g7537.t2) or (g10165.t1) or (g4710.t2) or (g8977.t1) or (g3925.t1).

4-aminobutanoate degradation IV
- succinate semialdehyde + H2O + NAD+ => 2 H+ + succinate + NADH in the cytosol. succinate-semialdehyde dehydrogenase (NAD+), encoded by g5640.t1.

nicotine degradation II (pyrrolidine pathway)
- succinate semialdehyde + NADP+ + H2O => 2 H+ + NADPH + succinate in the cytosol. succinate-semialdehyde dehydrogenase [NAD(P)+], encoded by g5640.t1.

sulfite oxidation IV
- oxygen + sulfite + H2O => hydrogen peroxide + sulfate in the cytosol. sulfite oxidase, encoded by g6938.t1.

4-toluenesulfonate degradation I
- H2O + 4-sulfobenzaldehyde + NAD+ <=> 2 H+ + 4-sulfobenzoate + NADH in the cytosol. 4-sulfobenzaldehyde dehydrogenase, encoded by g12860.t1.

lactose and galactose degradation I
- ATP + D-tagatofuranose 6-phosphate => H+ + D-tagatofuranose 1,6-bisphosphate + ADP in the cytosol. tagatose-6-phosphate kinase, encoded by (g11984.t2) or (g11984.t1).
- D-tagatofuranose 1,6-bisphosphate => glycerone phosphate + D-glyceraldehyde 3-phosphate in the cytosol. tagatose-1,6-bisphosphate aldolase, encoded by g8276.t1.

galactitol degradation
- ATP + D-tagatofuranose 6-phosphate => H+ + D-tagatofuranose 1,6-bisphosphate + ADP in the cytosol. tagatose-6-phosphate kinase, encoded by (g11984.t2) or (g11984.t1).
- D-tagatofuranose 1,6-bisphosphate => glycerone phosphate + D-glyceraldehyde 3-phosphate in the cytosol. tagatose-1,6-bisphosphate aldolase, encoded by g8276.t1.

N-acetyl-D-galactosamine degradation
- ATP + D-tagatofuranose 6-phosphate => H+ + D-tagatofuranose 1,6-bisphosphate + ADP in the cytosol. tagatose-6-phosphate kinase, encoded by (g11984.t2) or (g11984.t1).
- D-tagatofuranose 1,6-bisphosphate => glycerone phosphate + D-glyceraldehyde 3-phosphate in the cytosol. tagatose-1,6-bisphosphate aldolase, encoded by g8276.t1.

D-galactosamine and N-acetyl-D-galactosamine degradation
- ATP + D-tagatofuranose 6-phosphate => H+ + D-tagatofuranose 1,6-bisphosphate + ADP in the cytosol. tagatose-6-phosphate kinase, encoded by (g11984.t2) or (g11984.t1).
- D-tagatofuranose 1,6-bisphosphate => glycerone phosphate + D-glyceraldehyde 3-phosphate in the cytosol. tagatose-1,6-bisphosphate aldolase, encoded by g8276.t1.

thiamine diphosphate biosynthesis IV (eukaryotes)
- 4-methyl-5-(2-phosphooxyethyl)thiazole + H+ + 4-amino-2-methyl-5-(diphosphomethyl)pyrimidine => diphosphate + thiamine phosphate in the cytosol. thiamine phosphate synthase, encoded by (g14705.t1) or (g14705.t2) or (g14017.t1).
- ATP + thiamine => thiamine diphosphate + H+ + AMP in the cytosol. thiamine pyrophosphokinase, encoded by g6200.t1.

thiamine salvage II
- 4-methyl-5-(2-phosphooxyethyl)thiazole + H+ + 4-amino-2-methyl-5-(diphosphomethyl)pyrimidine => diphosphate + thiamine phosphate in the cytosol. thiamine phosphate synthase, encoded by (g14705.t1) or (g14705.t2) or (g14017.t1).

thiamine salvage III
- ATP + thiamine => thiamine diphosphate + H+ + AMP in the cytosol. thiamine pyrophosphokinase, encoded by g6200.t1.

thiamine triphosphate metabolism
- H2O + thiamine triphosphate => thiamine diphosphate + phosphate + H+ in the cytosol. Thiamin-triphosphate phosphohydrolase, encoded by g9075.t1.

acyl-CoA hydrolysis
- H2O + a 2,3,4-saturated fatty acyl CoA => coenzyme A + a 2,3,4-saturated fatty acid + H+ in the cytosol. acyl-CoA thioesterase, encoded by (g8629.t1) or (g8210.t1).

sulfur volatiles biosynthesis
- a thiol + S-adenosyl-L-methionine => a methyl thioether + S-adenosyl-L-homocysteine + H+ in the cytosol. thiol S-methyltransferase, encoded by g10542.t1.

thioredoxin pathway
- NADPH + H+ + an oxidized thioredoxin => a reduced thioredoxin + NADP+ in the cytosol. thioredoxin reductase, encoded by (g16724.t1) or (g18379.t1) or (g10870.t1) or (g18218.t1) or (g8975.t1) or (g6124.t1) or (g3595.t1) or (g3595.t2) or (g6054.t1) or (g10123.t1) or (g15599.t1) or (g3846.t1) or (g6799.t1) or (g7575.t1) or (g16708.t1) or (g11635.t1) or (g13904.t1).

thiosulfate disproportionation IV (rhodanese)
- thiosulfate + hydrogen cyanide => 2 H+ + sulfite + thiocyanate in the cytosol. thiosulfate sulfurtransferase, encoded by (g8120.t1) or (g9799.t1) or (g9888.t1) or (g4598.t1).

aminopropanol phosphate biosynthesis II
- NAD+ + L-threonine => NADH + H+ + L-2-amino-3-oxobutanoate in the cytosol. L-Threonine:NAD+ oxidoreductase, encoded by g6512.t1.

glycine biosynthesis IV
- L-threonine => acetaldehyde + glycine in the cytosol. threonine aldolase, encoded by (g7165.t1) or (g17511.t1).

thyroid hormone metabolism I (via deiodination)
- L-thyroxine + a reduced electron acceptor => iodide + 3,5,3'-triiodo-L-thyronine + an oxidized electron acceptor + H+ in the cytosol. thyroxine 5'-deiodinase, encoded by g4999.t1.

phenylpropanoid biosynthesis, initial reactions
- trans-cinnamate + NADPH + H+ + oxygen => NADP+ + 4-coumarate + H2O in the cytosol. trans-cinnamate,NADPH:oxygen oxidoreductase (4-hydroxylating), encoded by (g13259.t1) or (g13258.t1) or (g17199.t1) or (g13263.t1).

nonaprenyl diphosphate biosynthesis I
- geranyl diphosphate + 7 isopentenyl diphosphate => 7 diphosphate + all-trans-nonaprenyl diphosphate in the cytosol. trans-octaprenyltranstransferase, encoded by (g18026.t1) or (g7849.t1).

trehalose biosynthesis I
- D-glucopyranose 6-phosphate + UDP-α-D-glucose => UDP + H+ + α,α-trehalose 6-phosphate in the cytosol. trehalose-6-phosphate synthase, encoded by (g11313.t1) or (g9082.t1) or (g17472.t1) or (g15725.t1) or (g10261.t1) or (g12833.t1) or (g10260.t1).
- α,α-trehalose 6-phosphate + H2O => phosphate + α,α-trehalose in the cytosol. trehalose-6-phosphate phosphatase, encoded by (g11313.t1) or (g7608.t2) or (g7608.t1) or (g17472.t1) or (g6120.t1) or (g9082.t1) or (g15725.t1) or (g10261.t1) or (g12833.t1) or (g10260.t1).

trehalose biosynthesis II
- α,α-trehalose 6-phosphate + H2O => phosphate + α,α-trehalose in the cytosol. trehalose-6-phosphate phosphatase, encoded by (g11313.t1) or (g7608.t2) or (g7608.t1) or (g17472.t1) or (g6120.t1) or (g9082.t1) or (g15725.t1) or (g10261.t1) or (g12833.t1) or (g10260.t1).

trehalose biosynthesis III
- α,α-trehalose 6-phosphate + H2O => phosphate + α,α-trehalose in the cytosol. trehalose-6-phosphate phosphatase, encoded by (g11313.t1) or (g7608.t2) or (g7608.t1) or (g17472.t1) or (g6120.t1) or (g9082.t1) or (g15725.t1) or (g10261.t1) or (g12833.t1) or (g10260.t1).

tropane alkaloids biosynthesis
- tropine + NADP+ <=> tropinone + H+ + NADPH in the cytosol. tropinone reductase, encoded by g10257.t1.

superpathway of hyoscyamine (atropine) and scopolamine biosynthesis
- tropine + NADP+ <=> tropinone + H+ + NADPH in the cytosol. tropinone reductase, encoded by g10257.t1.

L-tryptophan degradation IV (via indole-3-lactate)
- L-tryptophan + 2-oxoglutarate <=> (indol-3-yl)pyruvate + L-glutamate in the cytosol. L-tryptophan:2-oxoglutarate aminotransferase, encoded by g11537.t1.

indole-3-acetate biosynthesis VI (bacteria)
- L-tryptophan + 2-oxoglutarate <=> (indol-3-yl)pyruvate + L-glutamate in the cytosol. L-tryptophan:2-oxoglutarate aminotransferase, encoded by g11537.t1.

L-tryptophan degradation VIII (to tryptophol)
- L-tryptophan + 2-oxoglutarate <=> (indol-3-yl)pyruvate + L-glutamate in the cytosol. L-tryptophan:2-oxoglutarate aminotransferase, encoded by g11537.t1.

D-galactarate degradation I
- NAD(P)H + tartronate semialdehyde + H+ => NAD(P)+ + D-glycerate in the cytosol. (R)-Glycerate:NAD+ oxidoreductase, encoded by g12553.t1.

D-glucarate degradation I
- NAD(P)H + tartronate semialdehyde + H+ => NAD(P)+ + D-glycerate in the cytosol. (R)-Glycerate:NAD+ oxidoreductase, encoded by g12553.t1.

L-tyrosine degradation II
- L-tyrosine + 2-oxoglutarate <=> L-glutamate + 4-hydroxyphenylpyruvate in the cytosol. L-tyrosine:2-oxoglutarate aminotransferase, encoded by (g5380.t1) or (g14115.t1) or (g14629.t1) or (g3747.t1) or (g11537.t1) or (g11407.t2) or (g11407.t1).

4-hydroxyphenylpyruvate biosynthesis
- L-tyrosine + 2-oxoglutarate <=> L-glutamate + 4-hydroxyphenylpyruvate in the cytosol. L-tyrosine:2-oxoglutarate aminotransferase, encoded by (g5380.t1) or (g14115.t1) or (g14629.t1) or (g3747.t1) or (g11537.t1) or (g11407.t2) or (g11407.t1).

L-tyrosine degradation IV (to 4-methylphenol)
- L-tyrosine + 2-oxoglutarate <=> L-glutamate + 4-hydroxyphenylpyruvate in the cytosol. L-tyrosine:2-oxoglutarate aminotransferase, encoded by (g5380.t1) or (g14115.t1) or (g14629.t1) or (g3747.t1) or (g11537.t1) or (g11407.t2) or (g11407.t1).

atromentin biosynthesis
- L-tyrosine + 2-oxoglutarate <=> L-glutamate + 4-hydroxyphenylpyruvate in the cytosol. L-tyrosine:2-oxoglutarate aminotransferase, encoded by (g5380.t1) or (g14115.t1) or (g14629.t1) or (g3747.t1) or (g11537.t1) or (g11407.t2) or (g11407.t1).

rosmarinic acid biosynthesis I
- L-tyrosine + 2-oxoglutarate <=> L-glutamate + 4-hydroxyphenylpyruvate in the cytosol. L-tyrosine:2-oxoglutarate aminotransferase, encoded by (g5380.t1) or (g14115.t1) or (g14629.t1) or (g3747.t1) or (g11537.t1) or (g11407.t2) or (g11407.t1).

hydroxycinnamic acid tyramine amides biosynthesis
- H+ + L-tyrosine => CO2 + tyramine in the cytosol. tyrosine decarboxylase, encoded by g3391.t1.

methanofuran biosynthesis
- H+ + L-tyrosine => CO2 + tyramine in the cytosol. tyrosine decarboxylase, encoded by g3391.t1.

octopamine biosynthesis
- H+ + L-tyrosine => CO2 + tyramine in the cytosol. tyrosine decarboxylase, encoded by g3391.t1.

UDP-alpha-D-galacturonate biosynthesis I (from UDP-D-glucuronate)
- UDP-α-D-glucuronate <=> UDP-α-D-galacturonate in the cytosol. UDP-glucuronate 4-epimerase, encoded by g4645.t1.

UDP-alpha-D-xylose biosynthesis
- UDP-α-D-glucuronate + H+ => UDP-α-D-xylose + CO2 in the cytosol. UDP-xylose synthase, encoded by (g14530.t1) or (g6427.t1).

UDP-N-acetyl-D-galactosamine biosynthesis I
- UDP-N-acetyl-α-D-glucosamine <=> UDP-N-acetyl-α-D-galactosamine in the cytosol. UDP-N-acetylglucosamine 4-epimerase, encoded by (g17897.t1) or (g16261.t1) or (g15042.t1).

teichuronic acid biosynthesis (B. subtilis 168)
- UDP-N-acetyl-α-D-glucosamine <=> UDP-N-acetyl-α-D-galactosamine in the cytosol. UDP-N-acetylglucosamine 4-epimerase, encoded by (g17897.t1) or (g16261.t1) or (g15042.t1).
- H2O + 2 NAD+ + UDP-α-D-glucose => 2 NADH + 3 H+ + UDP-α-D-glucuronate in the cytosol. UDP-glucose 6-dehydrogenase, encoded by (g8983.t1) or (g11364.t1) or (g11745.t1) or (g11735.t1).

mycolyl-arabinogalactan-peptidoglycan complex biosynthesis
- UDP-α-D-glucose <=> UDP-α-D-galactose in the cytosol. UDP-glucose 4-epimerase, encoded by (g17897.t1) or (g13235.t1) or (g11656.t1) or (g16261.t1) or (g15042.t1).

colanic acid building blocks biosynthesis
- UDP-α-D-glucose <=> UDP-α-D-galactose in the cytosol. UDP-glucose 4-epimerase, encoded by (g17897.t1) or (g13235.t1) or (g11656.t1) or (g16261.t1) or (g15042.t1).

UDP-alpha-D-galactose biosynthesis
- UDP-α-D-glucose <=> UDP-α-D-galactose in the cytosol. UDP-glucose 4-epimerase, encoded by (g17897.t1) or (g13235.t1) or (g11656.t1) or (g16261.t1) or (g15042.t1).

superpathway of UDP-glucose-derived O-antigen building blocks biosynthesis
- UDP-α-D-glucose <=> UDP-α-D-galactose in the cytosol. UDP-glucose 4-epimerase, encoded by (g17897.t1) or (g13235.t1) or (g11656.t1) or (g16261.t1) or (g15042.t1).

UDP-alpha-D-glucuronate biosynthesis (from UDP-glucose)
- H2O + 2 NAD+ + UDP-α-D-glucose => 2 NADH + 3 H+ + UDP-α-D-glucuronate in the cytosol. UDP-glucose 6-dehydrogenase, encoded by (g8983.t1) or (g11364.t1) or (g11745.t1) or (g11735.t1).

pyrimidine nucleobases salvage I
- 5-phospho-α-D-ribose 1-diphosphate + uracil => diphosphate + UMP in the cytosol. uracil phosphoribosyltransferase, encoded by (g16062.t1) or (g11770.t1) or (g13909.t1) or (g10242.t2) or (g10242.t1).

urea degradation II
- H2O + 2 H+ + urea <=> 2 ammonium + CO2 in the cytosol. urease, encoded by g15950.t1.

xanthine and xanthosine salvage
- xanthosine + phosphate => xanthine + α-D-ribose-1-phosphate in the cytosol. Xanthosine:orthophosphate ribosyltransferase, encoded by (g5554.t1) or (g5554.t2).

D-xylose degradation I
- D-xylulose + ATP => D-xylulose 5-phosphate + H+ + ADP in the cytosol. xylulokinase, encoded by (g5620.t1) or (g8166.t1).

xylitol degradation
- D-xylulose + ATP => D-xylulose 5-phosphate + H+ + ADP in the cytosol. xylulokinase, encoded by (g5620.t1) or (g8166.t1).

D-arabitol degradation
- D-xylulose + ATP => D-xylulose 5-phosphate + H+ + ADP in the cytosol. xylulokinase, encoded by (g5620.t1) or (g8166.t1).